A KEGG organism pathway
Organism: Sphingobium amiense (Prokaryotes > Bacteria > Alphaproteobacteria > Sphingobium)
Genes are placed on KEGG's reference pathway by orthology. The organism may not use every step.

## Reactions
  1-Hydroxymethylnaphthalene => 1-Naphthaldehyde. 1-Hydroxymethylnaphthalene + NAD+ <=> 1-Naphthaldehyde + NADH + H+ (R06917, EC 1.1.1.1). Catalysed by S-(hydroxymethyl)glutathione dehydrogenase / alcohol dehydrogenase: SAMIE_1000380, SAMIE_2000240; alcohol dehydrogenase, propanol-preferring: SAMIE_1011120, SAMIE_3001470.
  (2-Naphthyl)methanol => 2-Naphthaldehyde. (2-Naphthyl)methanol + NAD+ <=> 2-Naphthaldehyde + NADH + H+ (R06927, EC 1.1.1.1). Catalysed by S-(hydroxymethyl)glutathione dehydrogenase / alcohol dehydrogenase: SAMIE_1000380, SAMIE_2000240; alcohol dehydrogenase, propanol-preferring: SAMIE_1011120, SAMIE_3001470.

Name of this pathway: Naphthalene degradation - Sphingobium amiense
KEGG pathway sami00626
Class: Metabolism > Xenobiotics biodegradation and metabolism
